Butanoate metabolism in Asticcacaulis biprosthecum C19
Subsystem of EMBL GEMs Asticcacaulis biprosthecum C19, a genome-scale metabolic model of Asticcacaulis biprosthecum C19. It holds 3 reactions and 2 genes.
The model file names no subsystems; reactions are grouped by the subsystem or pathway that their identifiers have in BiGG, VMH, KEGG or MetaCyc, so a group may be only a fragment of its pathway.

- NAD+ + R Acetoin → H+ + NADH + Diacetyl in the cytosol. Acetoin dehydrogenase (EC 1.1.1.303), encoded by WP_006274843.1.
- NADP+ + R Acetoin → H+ + NADPH + Diacetyl in the cytosol. Acetoin dehydrogenase, encoded by WP_006274843.1.
- CO2 + H2O ⇌ H+ + Bicarbonate in the cytosol. HCO3 equilibration reaction (EC 4.2.1.1), encoded by WP_006271339.1 (can also be spontaneous).

Genes: WP_006274843.1, WP_006271339.1